A KEGG organism pathway
Organism: Ferroglobus placidus (Prokaryotes > Archaea > Methanobacteriota > Ferroglobus)
Projected from a reference pathway through KEGG orthologs, so not all of it need apply to this organism.

## Reaction sequence 1
1. Phosphoenolpyruvate + CO2 => Oxaloacetate. Orthophosphate + Oxaloacetate <=> H2O + Phosphoenolpyruvate + CO2 (R00345, EC 4.1.1.31). Catalysed by phosphoenolpyruvate carboxylase: Ferp_2060.
2. Oxaloacetate <=> (S)-Malate. (S)-Malate + NAD+ <=> Oxaloacetate + NADH + H+ (R00342, EC 1.1.1.37). Catalysed by malate dehydrogenase: Ferp_2001.

## Further reactions
  Pyruvate <=> Acetyl-CoA. 2 Reduced ferredoxin + Acetyl-CoA + CO2 + 2 H+ <=> 2 Oxidized ferredoxin + Pyruvate + CoA (R01196, EC 1.2.7.1, 1.2.7.11). Catalysed by pyruvate ferredoxin oxidoreductase alpha subunit: Ferp_0894, Ferp_1824; pyruvate ferredoxin oxidoreductase beta subunit: Ferp_0895, Ferp_1823; pyruvate ferredoxin oxidoreductase delta subunit: Ferp_0893, Ferp_1825; pyruvate ferredoxin oxidoreductase gamma subunit: Ferp_0892, Ferp_1826; 2-oxoglutarate/2-oxoacid ferredoxin oxidoreductase subunit alpha: Ferp_1299; 2-oxoglutarate/2-oxoacid ferredoxin oxidoreductase subunit beta: Ferp_1300.
  Pyruvate <=> Phosphoenolpyruvate. ATP + Pyruvate + H2O <=> AMP + Phosphoenolpyruvate + Orthophosphate (R00199, EC 2.7.9.2). Catalysed by pyruvate, water dikinase: Ferp_0085, Ferp_0086, Ferp_2110.
  Phosphoenolpyruvate => Pyruvate. ATP + Pyruvate <=> ADP + Phosphoenolpyruvate (R00200, EC 2.7.1.40). Catalysed by pyruvate kinase: Ferp_0744.
  Acetyl phosphate => Acetate. Acetyl phosphate + H2O <=> Acetate + Orthophosphate (R00317, EC 3.6.1.7). Catalysed by acylphosphatase: Ferp_1517.
  Acetate <=> Acetyl-CoA. ATP + Acetate + CoA <=> ADP + Acetyl-CoA + Orthophosphate (R00229, EC 6.2.1.13). Catalysed by acetate---CoA ligase (ADP-forming) subunit alpha: Ferp_0288, Ferp_1490; acetate---CoA ligase (ADP-forming) subunit beta: Ferp_0287, Ferp_1489.
  Acetate <=> Acetyl adenylate. ATP + Acetate <=> Diphosphate + Acetyl adenylate (R00316, EC 6.2.1.1). Catalysed by acetyl-CoA synthetase: Ferp_0788.
  Acetyl adenylate <=> Acetyl-CoA. Acetyl adenylate + CoA <=> AMP + Acetyl-CoA (R00236, EC 6.2.1.1). Catalysed by acetyl-CoA synthetase: Ferp_0788.
  Acetyl-CoA => Acetoacetyl-CoA. 2 Acetyl-CoA <=> CoA + Acetoacetyl-CoA (R00238, EC 2.3.1.9). Catalysed by acetyl-CoA C-acetyltransferase: Ferp_0978, Ferp_1004, Ferp_1036, Ferp_1189, Ferp_1944, Ferp_2323, Ferp_2450, Ferp_2554, Ferp_2555.
  Pyruvate => Oxaloacetate. ATP + Pyruvate + HCO3- <=> ADP + Orthophosphate + Oxaloacetate (R00344, EC 6.4.1.1). Catalysed by pyruvate carboxylase subunit A: Ferp_0322; pyruvate carboxylase subunit B: Ferp_0239.
  Acetyl-CoA => alpha-Isopropylmalate. alpha-Isopropylmalate + CoA <=> Acetyl-CoA + 3-Methyl-2-oxobutanoic acid + H2O (R01213, EC 2.3.3.13). Catalysed by 2-isopropylmalate synthase: Ferp_2288.
  Phosphoenolpyruvate => Pyruvate. Nucleoside triphosphate + Pyruvate <=> NDP + Phosphoenolpyruvate (R02320, EC 2.7.1.40). Catalysed by pyruvate kinase: Ferp_0744.
  (S)-Malate <=> Fumarate. (S)-Malate <=> Fumarate + H2O (R01082, EC 4.2.1.2). Catalysed by fumarate hydratase subunit alpha: Ferp_2030; fumarate hydratase subunit beta: Ferp_2031.
  (R)-S-Lactoylglutathione => (R)-Lactate. (R)-S-Lactoylglutathione + H2O <=> Glutathione + (R)-Lactate (R01736, EC 3.1.2.6). Catalysed by hydroxyacylglutathione hydrolase: Ferp_0815, Ferp_1251, Ferp_1783.

This pathway is Pyruvate metabolism - Ferroglobus placidus.
KEGG pathway fpl00620
Class: Metabolism > Carbohydrate metabolism

## Modules complete in this genome
  CAM (Crassulacean acid metabolism), dark (M00168)
  Pyruvate oxidation, pyruvate => acetyl-CoA (M00307)
